Organism: Fusarium langsethiae. Proteins placed by automatic annotation (unreviewed entries).

Sub-pathway: L-glutamate 5-semialdehyde from L-glutamate
Step 2 of 2: glutamate-5-semialdehyde dehydrogenase (EC 1.2.1.41). Genes: FLAG1_02999 (A0A0M9F1A6)
  L-glutamate 5-semialdehyde + phosphate + NADP(+) = L-glutamyl 5-phosphate + NADPH + H(+) [RHEA:19541]

Sub-pathway: L-glutamate 5-semialdehyde from L-ornithine
Step 1 of 1: ornithine aminotransferase (EC 2.6.1.13). Genes: FLAG1_08818 (A0A0M9ERH5), FLAG1_07787 (A0A0N0V640)
  a 2-oxocarboxylate + L-ornithine = L-glutamate 5-semialdehyde + an L-alpha-amino acid [RHEA:13877]

Sub-pathway: L-proline from L-glutamate 5-semialdehyde
Step 1 of 1: pyrroline-5-carboxylate reductase (EC 1.5.1.2). Genes: FLAG1_01725 (A0A0M9F3K0), FLAG1_08649 (A0A0N0DCN9)
  L-proline + NADP(+) = (S)-1-pyrroline-5-carboxylate + NADPH + 2 H(+) [RHEA:14109]

Pathway: L-proline biosynthesis (amino-acid biosynthesis) in Fusarium langsethiae.
